A KEGG organism pathway
Organism: Deinococcus rubellus (Prokaryotes > Bacteria > Deinococcota > Deinococcus)
Genes are placed on KEGG's reference pathway by orthology. The organism may not use every step.

Reaction sequence 1:
(1) 5-Phospho-alpha-D-ribose 1-diphosphate <=> 1-(5-Phospho-D-ribosyl)-ATP. 1-(5-Phospho-D-ribosyl)-ATP + Diphosphate <=> ATP + 5-Phospho-alpha-D-ribose 1-diphosphate (R01071, EC 2.4.2.17). Catalysed by ATP phosphoribosyltransferase: hisG (N0D28_11090); ATP phosphoribosyltransferase regulatory subunit: N0D28_11095.
(2) 1-(5-Phospho-D-ribosyl)-ATP => Phosphoribosyl-AMP. 1-(5-Phospho-D-ribosyl)-ATP + H2O <=> Phosphoribosyl-AMP + Diphosphate (R04035, EC 3.6.1.31). Catalysed by phosphoribosyl-AMP cyclohydrolase / phosphoribosyl-ATP pyrophosphohydrolase: hisIE (N0D28_05470).
(3) Phosphoribosyl-AMP => 5-(5-Phospho-D-ribosylaminoformimino)-1-(5-phosphoribosyl)-imidazole-4-carboxamide. Phosphoribosyl-AMP + H2O <=> 5-(5-Phospho-D-ribosylaminoformimino)-1-(5-phosphoribosyl)-imidazole-4-carboxamide (R04037, EC 3.5.4.19). Catalysed by phosphoribosyl-AMP cyclohydrolase / phosphoribosyl-ATP pyrophosphohydrolase: hisIE.
(4) 5-(5-Phospho-D-ribosylaminoformimino)-1-(5-phosphoribosyl)-imidazole-4-carboxamide <=> N-(5'-Phospho-D-1'-ribulosylformimino)-5-amino-1-(5''-phospho-D-ribosyl)-4-imidazolecarboxamide (R04640, EC 5.3.1.16). Catalysed by phosphoribosylformimino-5-aminoimidazole carboxamide ribotide isomerase: hisA (N0D28_00260).
(5) N-(5'-Phospho-D-1'-ribulosylformimino)-5-amino-1-(5''-phospho-D-ribosyl)-4-imidazolecarboxamide => D-erythro-1-(Imidazol-4-yl)glycerol 3-phosphate. N-(5'-Phospho-D-1'-ribulosylformimino)-5-amino-1-(5''-phospho-D-ribosyl)-4-imidazolecarboxamide + L-Glutamine <=> D-erythro-1-(Imidazol-4-yl)glycerol 3-phosphate + 1-(5'-Phosphoribosyl)-5-amino-4-imidazolecarboxamide + L-Glutamate (R04558, EC 4.3.2.10). Catalysed by imidazole glycerol-phosphate synthase subunit HisF: hisF (N0D28_05475); imidazole glycerol-phosphate synthase subunit HisH: hisH (N0D28_13995).
(6) D-erythro-1-(Imidazol-4-yl)glycerol 3-phosphate => 3-(Imidazol-4-yl)-2-oxopropyl phosphate. D-erythro-1-(Imidazol-4-yl)glycerol 3-phosphate <=> 3-(Imidazol-4-yl)-2-oxopropyl phosphate + H2O (R03457, EC 4.2.1.19). Catalysed by imidazoleglycerol-phosphate dehydratase: hisB (N0D28_14000).
(7) 3-(Imidazol-4-yl)-2-oxopropyl phosphate <=> L-Histidinol phosphate. L-Histidinol phosphate + 2-Oxoglutarate <=> 3-(Imidazol-4-yl)-2-oxopropyl phosphate + L-Glutamate (R03243, EC 2.6.1.9). Catalysed by histidinol-phosphate aminotransferase: N0D28_02695.
(8) L-Histidinol phosphate => L-Histidinol. L-Histidinol phosphate + H2O <=> L-Histidinol + Orthophosphate (R03013, EC 3.1.3.15). Catalysed by histidinol-phosphatase (PHP family): hisJ (N0D28_06200).
(9) L-Histidinol => L-Histidinal. L-Histidinol + NAD+ <=> L-Histidinal + NADH + H+ (R03012, EC 1.1.1.23). Catalysed by histidinol dehydrogenase: hisD (N0D28_11500).
(10) L-Histidinal => L-Histidine. L-Histidinal + H2O + NAD+ <=> L-Histidine + NADH + H+ (R01163, EC 1.1.1.23). Catalysed by histidinol dehydrogenase: hisD.

The pathway described above: Histidine metabolism - Deinococcus rubellus
KEGG pathway drb00340
Class: Metabolism > Amino acid metabolism

Modules complete in this genome:
  Histidine biosynthesis, PRPP => histidine (M00026)
